Pantothenate and CoA biosynthesis in unclassified Bacteroides (metagenomic species pangenome msp_0102)
Subsystem of Gut microbiome atlas model msp_0102, a genome-scale metabolic model of unclassified Bacteroides (metagenomic species pangenome msp_0102). It holds 13 reactions.
The model file names no subsystems; reactions are grouped by the subsystem or pathway that their identifiers have in BiGG, VMH, KEGG or MetaCyc, so a group may be only a fragment of its pathway.

1. 2-Acetolactate pyruvate-lyase (carboxylating) (rxn00003), EC 2.2.1.6, 4.1.3.18
   2 Pyruvate + H+ => CO2 + ALCTT  (cytosol)

2. 2,3-Dihydroxy-3-methylbutanoate:NADP+ oxidoreductase (isomerizing) (rxn02186), EC 1.1.1.86
   NADPH + H+ + ALCTT => NADP + 2,3-Dihydroxy-isovalerate  (cytosol)

3. 2,3-Dihydroxy-3-methylbutanoate hydro-lyase (rxn00898), EC 4.2.1.9
   2,3-Dihydroxy-isovalerate => H2O + 3-Methyl-2-oxobutanoate  (cytosol)

4. 5,10-Methylenetetrahydrofolate:3-methyl-2-oxobutanoate (rxn00912), EC 2.1.2.11
   H2O + 3-Methyl-2-oxobutanoate + 5-10-Methylenetetrahydrofolate <=> Tetrahydrofolate + 2-Dehydropantoate  (cytosol)

5. (R)-Pantoate:NADP+ 2-oxidoreductase (rxn01790), EC 1.1.1.169
   NADPH + H+ + 2-Dehydropantoate => NADP + Pantoate  (cytosol)

6. ATP:pantothenate 4'-phosphotransferase (rxn02128), EC 2.7.1.33, 2.7.1.34
   ATP + Pantetheine => ADP + Phosphopantetheine  (cytosol)

7. ATP:pantetheine-4'-phosphate adenylyltransferase (rxn02175), EC 2.7.7.3
   ATP + Phosphopantetheine <=> PPi + Dephospho-CoA  (cytosol)

8. ATP:dephospho-CoA 3'-phosphotransferase (rxn00100), EC 2.7.1.24
   ATP + Dephospho-CoA => ADP + CoA  (cytosol)

9. Dephospho-CoA nucleotidohydrolase (rxn02176), EC 3.6.1.9
   H2O + Dephospho-CoA => AMP + Phosphopantetheine  (cytosol)

10. ATP:pantothenate 4'-phosphotransferase (rxn03047), EC 2.7.1.33
   ATP + N-Pantothenoylcysteine <=> ADP + (R)-4'-Phosphopantothenoyl-L-cysteine  (cytosol)

11. N-[(R)-4'-Phosphopantothenoyl]-L-cysteine carboxy-lyase (rxn02341), EC 4.1.1.36
   H+ + (R)-4'-Phosphopantothenoyl-L-cysteine => CO2 + Phosphopantetheine  (cytosol)

12. ATP:pantothenate 4'-phosphotransferase (rxn12510), EC 2.7.1.33
   ATP + PAN => ADP + 4-phosphopantothenate  (cytosol)

13. phosphopantothenate-cysteine ligase (rxn09177), EC 6.3.2.5
   CTP + L-Cysteine + 4-phosphopantothenate => PPi + CMP + (R)-4'-Phosphopantothenoyl-L-cysteine  (cytosol)